Organism: Bos taurus

Inferred computationally, by protein orthology, from the curated human pathway; names of forms and residue numbers follow that pathway's proteins.

Steps, following the curated links (steps without a link are placed after those that make their inputs):

1. ROS oxidize thioredoxin and activate MAP3K5
ROS + MAP3K5:TXN => MAP3K5 + 2xHC-TXN
Location: cytosol
Activators (+): MINK1/TNIK
Where:
  ROS = reactive oxygen species
  MAP3K5:TXN = complex of MAP3K5, TXN
  2xHC-TXN: with L-cystine (cross-link) at 32
  MINK1/TNIK = any of MINK1, MAP4K4
References, PMID: 9564042, 16337592
Leads to: step 2

2. MAP3K5 phosphorylates MKK3 and MKK6
2 ATP + MKK3, MKK6 => 2 ADP + p-S218,T222-MAP2K3, p-S207,T211-MAP2K6
Location: cytosol
Enzyme or catalyst: MAP3K5, protein serine/threonine kinase activity (EC 2.7.11.-)
Where:
  MKK3, MKK6 = any of A0A3Q1MNG1, MAP2K6
  p-S218,T222-MAP2K3, p-S207,T211-MAP2K6 = any of p-S218,T222-MAP2K3 homologue A0A3Q1MNG1, p-S207,T211-MAP2K6
  p-S218,T222-MAP2K3 homologue A0A3Q1MNG1: with O-phospho-L-serine at 218, O-phospho-L-threonine at 222
  p-S207,T211-MAP2K6: with O-phospho-L-serine at 207, O-phospho-L-threonine at 211
References, PMID: 15866172, 8974401
Leads to: step 3

3. Phosphorylated MKK3/MKK6 migrates to nucleus
p-S218,T222-MAP2K3, p-S207,T211-MAP2K6 [cytosol] => p-S189,T193-MAP2K3, p-S207,T211-MAP2K6 [nucleoplasm]
Where:
  p-S189,T193-MAP2K3, p-S207,T211-MAP2K6 = any of p-S218,T222-MAP2K3 homologue A0A3Q1MNG1, p-S207,T211-MAP2K6
References, PMID: 9768359, 7535770
Follows, from another pathway: activated human TAK1 phosphorylates MKK3/MKK6
Leads to: step 7, step 4
Leads on, in another pathway, to: MAP2K6 phosphorylates PIP4K2B

4. Activated human MKK3/MKK6 phosphorylates p38 MAPK complexed with MAPKAPK5
2 ATP + p38 MAPK:MAPKAPK5 => phospho-p38 MAPK: MAPKAPK5 + 2 ADP
Location: nucleoplasm
Enzyme or catalyst: p-S189,T193-MAP2K3, p-S207,T211-MAP2K6, MAP kinase kinase activity (EC 2.7.12.2)
Where:
  p38 MAPK:MAPKAPK5 = complex of MAPKAPK5, MAPK14,MAPK11
  MAPK14,MAPK11 = any of MAPK11, MAPK14
  phospho-p38 MAPK: MAPKAPK5 = complex of MAPKAPK5, p-MAPK11/p-MAPK14
  p-MAPK11/p-MAPK14 = any of p-T180,Y182-MAPK11, p-T180,Y182-MAPK14
  p-T180,Y182-MAPK11: with O-phospho-L-threonine at 180, O4'-phospho-L-tyrosine at 182
  p-T180,Y182-MAPK14: with O-phospho-L-threonine at 180, O4'-phospho-L-tyrosine at 182
References, PMID: 8622669, 12808055, 9628874, 17254968
Leads to: step 5

5. Active p38 MAPK phosphorylates MAPKAPK5
ATP + phospho-p38 MAPK: MAPKAPK5 => phospho-p38 MAPK:p-T-182-MAPKAPK5 + ADP
Location: nucleoplasm
Enzyme or catalyst: phospho-p38 MAPK: MAPKAPK5, protein serine/threonine kinase activity (EC 2.7.11.-)
Where:
  phospho-p38 MAPK:p-T-182-MAPKAPK5 = complex of phospho-MAPKAPK5 {O-phospho-L-threonine at 182}, p-MAPK11/p-MAPK14
References, PMID: 9628874
Leads to: step 6

6. MAPKAPK5 phosphorylates TP53
4 ATP + TP53 Tetramer => p-S37-TP53 Tetramer + 4 ADP
Location: nucleoplasm
Enzyme or catalyst: phospho-p38 MAPK:p-T-182-MAPKAPK5, protein serine/threonine kinase activity (active unit: phospho-MAPKAPK5 {O-phospho-L-threonine at 182}) (EC 2.7.11.-)
Where:
  TP53 Tetramer = complex of 4 TP53
  p-S37-TP53 Tetramer = complex of 4 p-S37-TP53
  p-S37-TP53: with O-phospho-L-serine at 37
References, PMID: 17254968
Follows, from another pathway: TP53 forms homotetramers

7. Activated human MKK3/MKK6 phosphorylates p38 MAPK complexed with MAPKAPK2 or MAPKAPK3
2 ATP + p38 MAPK:MAPKAPK2,3 => p-p38 MAPK: MAPKAPK2,3 + 2 ADP
Location: nucleoplasm
Enzyme or catalyst: p-S189,T193-MAP2K3, p-S207,T211-MAP2K6, MAP kinase kinase activity (EC 2.7.12.2)
Where:
  p38 MAPK:MAPKAPK2,3 = complex of MAPKAP2,3, MAPK14,MAPK11
  MAPKAP2,3 = any of MAPKAPK2, MAPKAPK3
  p-p38 MAPK: MAPKAPK2,3 = complex of MAPKAP2,3, p-MAPK11/p-MAPK14
References, PMID: 8622669, 7535770
Leads to: step 8
Leads on, in another pathway, to: Phosphorylated MAPKs phosphorylate ATF-2

8. Active p38 MAPK phosphorylates MAPKAPK2 or 3
3 ATP + p-p38 MAPK: MAPKAPK2,3 => p-p38 MAPK:p-MAPKAPK2/3 + 3 ADP
Location: nucleoplasm
Enzyme or catalyst: p-p38 MAPK: MAPKAPK2,3, protein serine/threonine kinase activity (active unit: p-MAPK11/p-MAPK14) (EC 2.7.11.-)
Where:
  p-p38 MAPK:p-MAPKAPK2/3 = complex of p-MAPK11/p-MAPK14, Active MAPKAP kinase
  Active MAPKAP kinase = any of p-T222,S272,T334-MAPKAPK2, p-S,2T-MAPKAPK3
  p-T222,S272,T334-MAPKAPK2: with O-phospho-L-threonine at 222, O-phospho-L-serine at 272, O-phospho-L-threonine at 334
  p-S,2T-MAPKAPK3: with 2 x O-phospho-L-threonine, O-phospho-L-serine
References, PMID: 8846784, 8626550, 8774846, 15287722, 17395714, 17255097, 8622688, 12171911
Leads to: step 12
Leads on, in another pathway, to: Nuclear export of human p38 MAPK mediated by its substrate MAPKAPK2 or 3

9. Formation of PRC2-EZH2 complex
RBBP7 + EZH2 + RBBP4 + EED + SUZ12 => PRC2 (EZH2) Core
Location: nucleoplasm
Where:
  PRC2 (EZH2) Core = complex of EZH2, RBBP4,7, EED, SUZ12
  RBBP4,7 = any of RBBP4, RBBP7
References, PMID: 12435631
Leads to: step 10

10. PRC2-EZH2 trimethylates nucleosomes associated with CDKN2A promoter
6 SAM + CDKN2A Gene:Nucleosome => 6 SAH + CDKN2A Gene:H3K27Me3-Nucleosome
Location: nucleoplasm
Enzyme or catalyst: PRC2 (EZH2) Core, histone H3K27 methyltransferase activity (EC 2.1.1.356)
Where:
  SAM = S-adenosyl-L-methionine zwitterion
  CDKN2A Gene:Nucleosome = complex of Ghost homologue of CDKN2A gene, Nucleosome
  Nucleosome = complex of 2 H4_BOVIN (H4C3), 2 Histone H3, 2 Histone H2B, 2 Histone H2A
  Histone H3 = any of HIST3H3 (LOC107131750), HIST2H3A (LOC115945173), H3-3B (H3-3A)
  Histone H2B = any of A0A452DJK3, HIST3H2BB homologue H2BC26, H2B1_BOVIN, Homologues of HIST1H2BL, HIST1H2BN homologue H2AC12, HIST1H2BB, HIST1H2BH homologue F2Z4E8, HIST1H2BO homologue G3MXG1, HIST2H2BE homologue E1BHL3, A0A3Q1MEU7
  Homologues of HIST1H2BL = any of HIST1H2BL homologue E1B7N8, HIST1H2BL homologue E1B896, HIST1H2BL homologue E1B975, HIST1H2BL homologue E1BAA6, HIST1H2BL homologue E1BDE9, HIST1H2BL homologue E1BL10, HIST1H2BL homologue E1BL49, HIST1H2BL homologue E1BM22, HIST1H2BL homologue E1BPK0, HIST1H2BL homologue F1MJU1, HIST1H2BL homologue F1N6G1, HIST1H2BL homologue G3MWH4, HIST1H2BL homologue G3MXG7, HIST1H2BL homologue G3MXL0, HIST1H2BL homologue G3MXT2, HIST1H2BL homologue G3MYB1, HIST1H2BL homologue G3MZR4, HIST1H2BL homologue G3N011, HIST1H2BL homologue G3N080, HIST1H2BL homologue G3N0F3, HIST1H2BL homologue G3N0L9, HIST1H2BL homologue G3N1G0, HIST1H2BL homologue G3N1R5, HIST1H2BL homologue G3N3L9, HIST1H2BL homologue G5E6I9, HIST1H2BL homologue G5E6T5, H2B1_BOVIN, H2B
  Histone H2A = any of LOC528006, HIST1H2AB homologue F2Z4G5, HIST1H2AJ homologue H2AC12, A0A3Q1N7K2, H2AC6, HIST2H2AA3 homologue H2AC21, HIST2H2AC homologue F1MRN2, H2AFJ (H2AJ), H2AZ2
  SAH = S-adenosyl-L-homocysteine zwitterion
  CDKN2A Gene:H3K27Me3-Nucleosome = complex of Ghost homologue of CDKN2A gene, Nucleosome with H3K27me3
  Nucleosome with H3K27me3 = complex of 2 H4_BOVIN (H4C3), 2 Histone H2B, 2 Histone H2A, 2 Histone H3 (H3K27me3)
  Histone H3 (H3K27me3) = any of Me3K28-HIST2H3A (LOC115945173), Me3K-28-H3F3A (H3-3A), Me3K28-HIST1H3A (LOC107131750)
  Me3K28-HIST2H3A (LOC115945173): with N6,N6,N6-trimethyl-L-lysine at 28
  Me3K-28-H3F3A (H3-3A): with N6,N6,N6-trimethyl-L-lysine at 28
  Me3K28-HIST1H3A (LOC107131750): with N6,N6,N6-trimethyl-L-lysine at 28
References, PMID: 17344414, 17210787
Leads to: step 17

11. PRC1.4 complex binds H3K27Me3 nucleosomes on CDKN2A promoter
PRC1.4 + CDKN2A Gene:H3K27Me3-Nucleosome => CDKN2A Gene:H3K27Me3-Nucleosome:PRC1.4
Location: nucleoplasm
Where:
  PRC1.4 = complex of PHC1,PHC2,PHC3, BMI1, SCMH1-2, RING1,RNF2, CBX2,CBX4,CBX6,CBX8
  PHC1,PHC2,PHC3 = any of PHC1, PHC2, PHC3
  RING1,RNF2 = any of RING1, RNF2
  CBX2,CBX4,CBX6,CBX8 = any of CBX2, CBX4, CBX6, A0A3Q1MCA3
  CDKN2A Gene:H3K27Me3-Nucleosome:PRC1.4 = complex of PRC1.4, CDKN2A Gene:H3K27Me3-Nucleosome
References, PMID: 17332741, 15563468, 22325352, 19462008
Leads to: step 12

12. p-MAPKAPK3 phosphorylates BMI1
ATP + CDKN2A Gene:H3K27Me3-Nucleosome:PRC1.4 => p-PRC1.4 complex + ADP + CDKN2A Gene:H3K27Me3-Nucleosome
Location: nucleoplasm
Enzyme or catalyst: phospho-MAPK p38:p-MAPKAPK3, protein serine/threonine kinase activity (EC 2.7.11.-)
Where:
  p-PRC1.4 complex = complex of PHC1,PHC2,PHC3, SCMH1-2, RING1,RNF2, CBX2,CBX4,CBX6,CBX8, phospho-BMI1
  phospho-BMI1: with O-phospho-L-serine
  phospho-MAPK p38:p-MAPKAPK3 = complex of p-S,2T-MAPKAPK3, p-MAPK11/p-MAPK14
References, PMID: 15563468

13. Phosphorylation of human JNKs by activated MKK4/MKK7
2 ATP + MAPK8,9,10 => 2 ADP + phosphorylated JNKs: MAPK8_MAPK9_MAPK10
Location: cytosol
Enzyme or catalyst: p-S257,T261-MAP2K4, JUN kinase kinase activity (EC 2.7.12.2)
Where:
  MAPK8,9,10 = any of MAPK8, MAPK9
  phosphorylated JNKs: MAPK8_MAPK9_MAPK10 = any of phospho-MAPK8, phospho-MAPK9
  phospho-MAPK8: with O-phospho-L-threonine, O4'-phospho-L-tyrosine
  phospho-MAPK9: with O-phospho-L-threonine at 183, O4'-phospho-L-tyrosine at 185
  p-S257,T261-MAP2K4: with O-phospho-L-serine at 257, O-phospho-L-threonine at 261
References, PMID: 16186825, 9162092, 11062067, 17875933, 13130464, 18713996
Follows, from another pathway: Activated TAK1 phosphorylates MKK4/MKK7
Leads to: step 14

14. Activated human JNKs migrate to nucleoplasm
phosphorylated JNKs: MAPK8_MAPK9_MAPK10 [cytosol] => Phosphorylated JNKs: MAPK8, MAPK9, MAPK10 [nucleoplasm]
Where:
  Phosphorylated JNKs: MAPK8, MAPK9, MAPK10 = any of phospho-MAPK8, phospho-MAPK9
References, PMID: 9195981, 12193592, 13130464
Leads to: step 15
Leads on, in another pathway, to: Phosphorylated MAPKs phosphorylate ATF-2

15. Activated JNKs phosphorylate c-JUN
2 ATP + JUN => phospho-JUN + 2 ADP
Location: nucleoplasm
Enzyme or catalyst: Phosphorylated JNKs: MAPK8, MAPK9, MAPK10, JUN kinase activity (EC 2.7.11.24)
Where:
  phospho-JUN: with O-phospho-L-serine at 63, O-phospho-L-serine at 73
References, PMID: 18793328, 10871633, 9561845
Leads to: step 19
Leads on, in another pathway, to: Formation of Activated Protein 1 (AP-1) complex. ATF2/c-JUN heterodimer.

16. KDM6B binds iron
Fe2+ + KDM6B => KDM6B:Fe2+
Location: nucleoplasm
Where:
  KDM6B:Fe2+ = complex of Fe2+, KDM6B
References, PMID: 17825402
Leads to: step 17

17. KDM6B demethylates H3K27me3 on p16INK4A promoter
3 2OG + CDKN2A Gene:H3K27Me3-Nucleosome => CDKN2A Gene:Nucleosome + 3 SUCCA
Location: nucleoplasm
Enzyme or catalyst: KDM6B:Fe2+, histone H3K27me2/H3K27me3 demethylase activity (EC 1.14.11.68)
Where:
  2OG = 2-oxoglutarate(2-)
  SUCCA = succinate(2-)
References, PMID: 19451217, 19451218

18. c-FOS activation by phospho ERK1/2
4 ATP + FOS => phospho-FOS + 4 ADP
Location: nucleoplasm
Enzyme or catalyst: p-T,Y MAPK dimers, protein serine/threonine kinase activity (EC 2.7.11.-)
Where:
  phospho-FOS: with O-phospho-L-serine at 362, O-phospho-L-serine at 374, O-phospho-L-threonine at 325, O-phospho-L-threonine at 331
  p-T,Y MAPK dimers = any of p-T202, Y204 MAPK3 dimer, p-Y185,Y187 MAPK1 dimer
  p-T202, Y204 MAPK3 dimer = complex of 2 p-T202,Y204-MAPK3
  p-T202,Y204-MAPK3: with O-phospho-L-threonine at 202, O4'-phospho-L-tyrosine at 204
  p-Y185,Y187 MAPK1 dimer = complex of 2 p-T185,Y187-MAPK1
  p-T185,Y187-MAPK1: with O-phospho-L-threonine at 185, O4'-phospho-L-tyrosine at 187
References, PMID: 12134156, 7588633
Follows, from another pathway: Phosphorylated MAPKs translocate into the nucleus
Leads to: step 19

19. Formation of Activated Protein 1 (AP-1) complex. cFOS/c-JUN heterodimer.
phospho-JUN + phospho-FOS => p-2S-cJUN:p-2S,2T-cFOS
Location: nucleoplasm
Where:
  p-2S-cJUN:p-2S,2T-cFOS = complex of phospho-JUN, phospho-FOS
References, PMID: 9030721, 7816143

20. Association of INK4 family proteins with CDK4/6
INK4 + CDK4,CDK6 => CDK4,CDK6:INK4
Location: cytosol
Where:
  INK4 = any of CDKN2B, CDKN2C, CDKN2D
  CDK4,CDK6 = any of CDK4, CDK6
  CDK4,CDK6:INK4 = complex of INK4, CDK4,CDK6
References, PMID: 8259215, 8741839, 8078588, 8001816, 7859739

Members (89): A0A3Q1MCA3, A0A3Q1MEU7, A0A3Q1MNG1, A0A3Q1N7K2, A0A452DJK3, BMI1, CBX2, CBX4, CBX6, CDK4, CDK6, CDKN2B, CDKN2C, CDKN2D, E1B7N8, E1B896, E1B975, E1BAA6, E1BDE9, E1BHL3, E1BL10, E1BL49, E1BM22, E1BPK0, EED, EZH2, F1MJU1, F1MRN2, F1N6G1, F2Z4E8, F2Z4G5, FOS, G3MWH4, G3MXG1, G3MXG7, G3MXL0, G3MXT2, G3MYB1, G3MZR4, G3N011, G3N080, G3N0F3, G3N0L9, G3N1G0, G3N1R5, G3N3L9, G5E6I9, G5E6T5, H2AC12, H2AC20, H2AC21, H2AC6, H2AJ, H2AZ2, H2B, H2BC13, H2BC26, H3-3A, H4C3, JUN, KDM6B, LOC107131750, LOC115945173, LOC528006, MAP2K4, MAP2K6, MAP3K5, MAP4K4, MAPK1, MAPK11, MAPK14, MAPK3, MAPK8, MAPK9, MAPKAPK2, MAPKAPK3, MAPKAPK5, MINK1, PHC1, PHC2, PHC3, RBBP4, RBBP7, RING1, RNF2, SCMH1, SUZ12, TP53, TXN

Pathway: Oxidative Stress Induced Senescence
Reactome R-BTA-2559580

Parent pathway: Cellular Senescence

References, PMID: 9162092, 22020331, 8774846, 16436515, 15287722, 17344414, 8974401, 19451217, 22325352, 9628874, 9030721, 8626550, 19528227, 11062067, 12134156, 17254968, 9529249, 7588633, 8622688, 8622669, 9195981, 7816143, 17395714, 8259215, 16337592, 19462008, 12808055, 12435631, 17332741, 15866172, 15563468, 8846784, 12189133, 9564042, 11564866, 12171911, 17210787, 14532106, 19451218